S-adenosylmethioninamine biosynthesis in Botryosphaeria dothidea

Class: Amine and polyamine biosynthesis. Proteins placed by automatic annotation (unreviewed entries).

Other members. Genes: GTA08_BOTSDO08364 (A0A8H4IMH3)
